Galactose metabolism - Paenibacillus larvae
KEGG pathway plv00052
Organism: Paenibacillus larvae (Prokaryotes > Bacteria > Bacilli > Paenibacillus)
Derived from the reference map by orthology, which does not show that the pathway is active here.
Class: Metabolism > Carbohydrate metabolism

UDP-Gal biosynthesis, Gal => UDP-Gal (module M00554, complete in this genome)
Step 1: alpha-D-Galactose => alpha-D-Galactose 1-phosphate. ATP + alpha-D-Galactose <=> ADP + alpha-D-Galactose 1-phosphate (R01092, EC 2.7.1.6). Catalysed by galactokinase: galK (ERIC2_c40150).
Step 2: alpha-D-Galactose 1-phosphate <=> UDP-alpha-D-galactose. UDP-glucose + alpha-D-Galactose 1-phosphate <=> D-Glucose 1-phosphate + UDP-alpha-D-galactose (R00955, EC 2.7.7.12). Catalysed by UDPglucose--hexose-1-phosphate uridylyltransferase: galT (ERIC2_c40130).

Further reactions
  UDP-alpha-D-galactose <=> UDP-glucose. UDP-glucose <=> UDP-alpha-D-galactose (R00291, EC 5.1.3.2). Catalysed by UDP-glucose 4-epimerase: ERIC2_c20360, wcaG (ERIC2_c29000), galE (ERIC2_c40140).
  D-Tagatose 6-phosphate <=> D-Tagatose 1,6-bisphosphate. D-Tagatose 6-phosphate + ATP <=> D-Tagatose 1,6-bisphosphate + ADP (R03236, EC 2.7.1.11, 2.7.1.144). Catalysed by 6-phosphofructokinase 1: pfkA (ERIC2_c11750); tagatose 6-phosphate kinase: lacC1 (ERIC2_c12300).
  D-Tagatose 1,6-bisphosphate <=> Glycerone phosphate + D-Glyceraldehyde 3-phosphate (R01069, EC 4.1.2.40). Catalysed by tagatose 1,6-diphosphate aldolase: lacD (ERIC2_c01800); tagatose 1,6-diphosphate aldolase GatY/KbaY: gatY1 (ERIC2_c12310), gatY2 (ERIC2_c16750).
  D-Tagatose 6-phosphate <=> D-Tagatose 1,6-bisphosphate. CTP + D-Tagatose 6-phosphate <=> CDP + D-Tagatose 1,6-bisphosphate (R03237, EC 2.7.1.11). Catalysed by 6-phosphofructokinase 1: pfkA.
  D-Tagatose 6-phosphate <=> D-Tagatose 1,6-bisphosphate. UTP + D-Tagatose 6-phosphate <=> UDP + D-Tagatose 1,6-bisphosphate (R03238, EC 2.7.1.11). Catalysed by 6-phosphofructokinase 1: pfkA.
  D-Tagatose 6-phosphate <=> D-Tagatose 1,6-bisphosphate. ITP + D-Tagatose 6-phosphate <=> IDP + D-Tagatose 1,6-bisphosphate (R03239, EC 2.7.1.11). Catalysed by 6-phosphofructokinase 1: pfkA.
  alpha-D-Glucose <=> alpha-D-Glucose 6-phosphate. ATP + alpha-D-Glucose <=> ADP + alpha-D-Glucose 6-phosphate (R01786, EC 2.7.1.2). Catalysed by glucokinase: ERIC2_c02460, ERIC2_c15840, ERIC2_c30370.
  alpha-D-Galactosyl-(1->3)-1D-myo-inositol <=> D-Galactose + myo-Inositol. alpha-D-Galactosyl-(1->3)-1D-myo-inositol + H2O <=> myo-Inositol + D-Galactose (R01194, EC 3.2.1.22). Catalysed by alpha-galactosidase: melA (ERIC2_c11330).
  Raffinose => Sucrose. Raffinose + H2O <=> D-Galactose + Sucrose (R01103, EC 3.2.1.22). Catalysed by alpha-galactosidase: melA.
  Melibiose => D-Galactose + D-Glucose. Melibiose + H2O <=> D-Galactose + D-Glucose (R01101, EC 3.2.1.22). Catalysed by alpha-galactosidase: melA.
  Stachyose => D-Galactose + Raffinose. Stachyose + H2O <=> Raffinose + D-Galactose (R03634, EC 3.2.1.22). Catalysed by alpha-galactosidase: melA.
  D-Gal alpha 1->6D-Gal alpha 1->6D-Glucose => Melibiose + D-Galactose. D-Gal alpha 1->6D-Gal alpha 1->6D-Glucose + H2O <=> D-Galactose + Melibiose (R05549, EC 3.2.1.22). Catalysed by alpha-galactosidase: melA.
  D-Glucose 1-phosphate <=> UDP-glucose. UTP + D-Glucose 1-phosphate <=> Diphosphate + UDP-glucose (R00289, EC 2.7.7.9). Catalysed by UTP--glucose-1-phosphate uridylyltransferase: gtaB (ERIC2_c22830).
  D-Glucose 1-phosphate <=> alpha-D-Glucose 6-phosphate (R00959, EC 5.4.2.2). Catalysed by phosphoglucomutase: pgcA (ERIC2_c00790).
  3-beta-D-Galactosyl-sn-glycerol <=> Glycerol + D-Galactose. 3-beta-D-Galactosyl-sn-glycerol + H2O <=> D-Galactose + Glycerol (R01104, EC 3.2.1.22). Catalysed by alpha-galactosidase: melA.
  Epimelibiose <=> D-Mannose + D-Galactose. Epimelibiose + H2O <=> D-Mannose + D-Galactose (R01329, EC 3.2.1.22). Catalysed by alpha-galactosidase: melA.
  Melibiitol <=> D-Sorbitol + D-Galactose. Melibiitol + H2O <=> D-Sorbitol + D-Galactose (R02926, EC 3.2.1.22). Catalysed by alpha-galactosidase: melA.
  N-Acetyl-D-galactosamine => N-Acetyl-D-galactosamine 6-phosphate. N-Acetyl-D-galactosamine + Protein N(pi)-phospho-L-histidine <=> N-Acetyl-D-galactosamine 6-phosphate + Protein histidine (R08366, EC 2.7.1.-). Catalysed by N-acetylgalactosamine PTS system EIIA component: ERIC2_c04870; N-acetylgalactosamine PTS system EIIB component: agaV (ERIC2_c04840); N-acetylgalactosamine PTS system EIIC component: agaW (ERIC2_c04850); N-acetylgalactosamine PTS system EIID component: agaD (ERIC2_c04860).
  D-Galactosamine 6-phosphate => D-Tagatose 6-phosphate. D-Galactosamine 6-phosphate + H2O <=> D-Tagatose 6-phosphate + Ammonia (R08365, EC 3.5.99.-). Catalysed by D-galactosamine 6-phosphate deaminase/isomerase: agaS (ERIC2_c20470).
  D-Galactosamine => D-Galactosamine 6-phosphate. D-Galactosamine + Protein N(pi)-phospho-L-histidine <=> D-Galactosamine 6-phosphate + Protein histidine (R08367, EC 2.7.1.-). Catalysed by N-acetylgalactosamine PTS system EIIA component: ERIC2_c04870.

Modules complete in this genome
  UDP-Gal biosynthesis, Gal => UDP-Gal (M00554)
